16bestgem Scytosiphon promiscuus MALE: L-homoserine biosynthesis
Organism: Scytosiphon promiscuus
3 reactions and 7 genes.

reaction | equation | compartment | EC | gene rule | PMID
L-Aspartate-4-semialdehyde:NADP+ oxidoreductase (phosphorylating) | L-aspartate 4-semialdehyde + phosphate + NADP+ <-> L-aspartyl-4-phosphate + NADPH + H+ | cytosol | - | S_promiscuus_M_contig2_5212_1 | -
ATP:L-aspartate 4-phosphotransferase | L-aspartate + ATP -> L-aspartyl-4-phosphate + ADP | cytosol | - | (S_promiscuus_M_contig1_202_1) or (S_promiscuus_M_contig5_14997_1) or (S_promiscuus_M_contig10_738_1) or (S_promiscuus_M_contig10_1132_1 and S_promiscuus_M_contig2_4943_1) | -
L-Homoserine:NAD+ oxidoreductase | L-aspartate 4-semialdehyde + NAD(P)H + H+ -> L-homoserine + NAD(P)+ | cytosol | - | (S_promiscuus_M_contig10_1132_1 and S_promiscuus_M_contig2_4943_1) or (S_promiscuus_M_contig10_738_1) or (S_promiscuus_M_contig10_1132_1) or (S_promiscuus_M_contig2_4943_1) or (S_promiscuus_M_contig10_747_1) | -